Organism: Quercus lobata
Source: MapMan bin assignment (PLAZA 5.0)

Genes assigned to this bin (2):
- QL06p021972
- LOC115953335 (Peptidase S41 family protein)

MapMan bin: Protein modification > targeting peptide maturation > plastid > carboxy-terminal processing peptidase (CtpA)
Identifier: 18.11.3.3
Parent bin: Protein modification > targeting peptide maturation > plastid
